29814.t000026 targets
Ricinus communis, PlantRegMap

Method: promoter motif matches that lie in conserved elements or pass the FunTFBS conservation filter

Targets with a functional binding site (FunTFBS) (29):
29780.t000028, 30170.t000168, 30138.t000007, 29676.t000011, 29485.t000007, 30174.t000175, 29983.t000179, 29801.t000048, 30138.t000205, 29848.t000213, 27810.t000024, 29648.t000111, 30190.t000250, 30131.t000365, 29676.t000085, 29568.t000014, 30190.t000058, 30190.t000251, 29814.t000007, 29634.t000073, 29827.t000105, 29736.t000057, 27533.t000003, 28806.t000001, 30169.t000349,
30174.t000174, 30190.t000249, 27524.t000004, 29929.t000261

Targets with a motif in a conserved element (174):
29737.t000037, 29848.t000013, 28179.t000015, 29908.t000224, 30169.t000350, 29794.t000041, 30066.t000021, 29805.t000026, 42076.t000003, 30146.t000001, 29908.t000199, 30075.t000053, 28565.t000011, 30138.t000110, 30024.t000060, 29822.t000151, 28060.t000001, 28108.t000002, 28872.t000004, 29647.t000103, 30170.t000014, 29872.t000008, 28637.t000004, 30055.t000102, 29657.t000008,
30209.t000031, 28124.t000015, 30073.t000087, 27733.t000002, 29889.t000033, 29820.t000042, 30024.t000059, 30190.t000530, 30204.t000083, 29625.t000007, 30169.t000260, 29814.t000028, 29950.t000039, 29799.t000013, 29822.t000152, 29983.t000079, 29693.t000040, 28623.t000001, 30128.t000042, 29808.t000004, 29885.t000009, 29765.t000019, 29908.t000160, 30170.t000282, 30064.t000021,
29646.t000023, 30146.t000077, 29092.t000005, 30079.t000002, 29968.t000030, 30174.t000528, 29970.t000014, 28833.t000003, 27798.t000033, 28076.t000009, 27395.t000005, 29818.t000001, 29842.t000023, 29601.t000023, 29496.t000002, 30115.t000007, 29933.t000061, 29615.t000007, 29742.t000015, 29807.t000009, 29900.t000061, 29827.t000063, 29738.t000022, 30147.t000149, 29848.t000012,
28567.t000002, 29955.t000006, 29709.t000030, 30054.t000032, 28035.t000002, 30146.t000032, 27894.t000027, 29740.t000004, 30221.t000022, 28152.t000039, 29654.t000013, 29983.t000090, 30190.t000044, 30174.t000363, 28202.t000006, 30155.t000016, 29661.t000024, 29927.t000037, 29742.t000046, 28827.t000001, 30226.t000069, 29278.t000003, 30074.t000062, 30204.t000020, 29739.t000189,
29822.t000174, 29912.t000163, 30131.t000300, 29279.t000005, 30147.t000624, 30174.t000214, 30190.t000340, 29816.t000007, 29929.t000233, 27953.t000003, 29810.t000005, 28842.t000001, 29983.t000151, 28152.t000009, 29629.t000075, 29738.t000013, 29990.t000020, 30226.t000034, 30111.t000003, 29648.t000094, 29900.t000074, 28153.t000012, 30039.t000001, 30073.t000086, 30206.t000017,
29603.t000005, 30101.t000004, 29813.t000026, 30131.t000353, 30148.t000012, 30078.t000042, 28098.t000009, 30029.t000001, 29659.t000005, 30072.t000039, 29738.t000030, 27772.t000002, 30170.t000233, 29333.t000067, 29728.t000015, 29682.t000007, 28597.t000006, 28694.t000028, 30131.t000155, 30169.t000218, 42076.t000004, 29908.t000127, 30068.t000078, 27574.t000012, 29693.t000077,
30170.t000782, 28617.t000008, 29591.t000005, 29628.t000039, 29691.t000005, 30089.t000034, 29814.t000026, 29586.t000030, 29848.t000120, 29813.t000008, 27504.t000036, 30190.t000494, 30170.t000312, 30129.t000014, 29647.t000052, 30147.t000291, 30190.t000194, 29634.t000094, 30170.t000480, 30131.t000335, 30026.t000055, 29726.t000108, 29709.t000036, 30113.t000010
